Organism: Mus musculus
Source: TargetScanHuman 8.0
Method: default predictions from seed matches in 3' UTRs; a lower score predicts stronger repression; sites lie in this species' sequence aligned to the human 3' UTR, and genes are matched by the human symbol

Cumulative weighted context++ score -0.4 or lower (5):
- Cyb5d1 (cytochrome b5 domain containing 1)
- Kif3b (kinesin family member 3B)
- Kmt5a (lysine methyltransferase 5A)
- Nudt18 (nudix hydrolase 18)
- Septin7 (septin 7)

Score from -0.4 to -0.2 (15):
Atp2b2 Bcas3 Etnk2 Gins4 Isca2 Itga6 Las1l Mapk4 Mtss2 Pkd1 Psmb5 Rab37 Rims4 Wnt7a Zc3h4

Score weaker than -0.2, or not scored (4):
Dlk1, Fmnl3, Klhl14, Cisd1

microRNA family: miR-127-3p (seed CGGAUCC)
Members: mmu-miR-127-3p UCGGAUCCGUCUGAGCUUGGCU
